Tetrahydrofolate interconversion in Clostridium cellulovorans 743B

Class: One-carbon metabolism. Proteins placed by automatic annotation (unreviewed entries).

Member: glycine hydroxymethyltransferase (EC 2.1.2.1). Genes: glyA (Clocel_1805, D9SL33), glyA (Clocel_1039, D9STW2)
  (6R)-5,10-methylene-5,6,7,8-tetrahydrofolate + glycine + H2O = (6S)-5,6,7,8-tetrahydrofolate + L-serine [RHEA:15481]
Member: methylenetetrahydrofolate reductase (NADH) (EC 1.5.1.54); methylenetetrahydrofolate reductase [NAD(P)H] (EC 1.5.1.20). Genes: Clocel_0089 (D9SNK7)
  (6S)-5-methyl-5,6,7,8-tetrahydrofolate + NAD(+) = (6R)-5,10-methylene-5,6,7,8-tetrahydrofolate + NADH + H(+) [RHEA:19821]
Member: formate--tetrahydrofolate ligase (EC 6.3.4.3). Genes: fhs (Clocel_3784, D9SXF1)
  (6S)-5,6,7,8-tetrahydrofolate + formate + ATP = (6R)-10-formyltetrahydrofolate + ADP + phosphate [RHEA:20221]
Member: methylenetetrahydrofolate dehydrogenase (NADP(+)) (EC 1.5.1.5); methenyltetrahydrofolate cyclohydrolase (EC 3.5.4.9). Genes: folD (Clocel_1933, D9SLU6)
  (6R)-5,10-methylene-5,6,7,8-tetrahydrofolate + NADP(+) = (6R)-5,10-methenyltetrahydrofolate + NADPH [RHEA:22812]
  (6R)-5,10-methenyltetrahydrofolate + H2O = (6R)-10-formyltetrahydrofolate + H(+) [RHEA:23700]
Other members. Genes: Clocel_0504 (D9SQZ1)
